Organism: Acrocarpospora pleiomorpha. Proteins placed by automatic annotation (unreviewed entries).

Sub-pathway: 4-amino-2-methyl-5-diphosphomethylpyrimidine from 5-amino-1-(5-phospho-D-ribosyl)imidazole
Step 2 of 3: hydroxymethylpyrimidine kinase (EC 2.7.1.49); phosphooxymethylpyrimidine kinase (EC 2.7.4.7). Genes: thiD (Aple_097300, A0A5M3Y4L1)
  4-amino-5-hydroxymethyl-2-methylpyrimidine + ATP = 4-amino-2-methyl-5-(phosphooxymethyl)pyrimidine + ADP + H(+) [RHEA:23096]
  4-amino-2-methyl-5-(phosphooxymethyl)pyrimidine + ATP = 4-amino-2-methyl-5-(diphosphooxymethyl)pyrimidine + ADP [RHEA:19893]

Sub-pathway: thiamine phosphate from 4-amino-2-methyl-5-diphosphomethylpyrimidine and 4-methyl-5-(2-phosphoethyl)-thiazole
Step 1 of 1: thiamine phosphate synthase (EC 2.5.1.3). Genes: thiE (Aple_049020, A0A5M3XKW5)
  4-methyl-5-(2-phosphooxyethyl)-thiazole + 4-amino-2-methyl-5-(diphosphooxymethyl)pyrimidine + H(+) = thiamine phosphate + diphosphate [RHEA:22328]
  2-[(2R,5Z)-2-carboxy-4-methylthiazol-5(2H)-ylidene]ethyl phosphate + 4-amino-2-methyl-5-(diphosphooxymethyl)pyrimidine + 2 H(+) = thiamine phosphate + CO2 + diphosphate [RHEA:47844]
  2-(2-carboxy-4-methylthiazol-5-yl)ethyl phosphate + 4-amino-2-methyl-5-(diphosphooxymethyl)pyrimidine + 2 H(+) = thiamine phosphate + CO2 + diphosphate [RHEA:47848]

Sub-pathway: thiamine diphosphate from thiamine phosphate
Step 1 of 1: thiamine-phosphate kinase (EC 2.7.4.16). Genes: thiL (Aple_097370, A0A5M3Y637)
  thiamine phosphate + ATP = thiamine diphosphate + ADP [RHEA:15913]

Not placed at a step:
Member: glycine oxidase (EC 1.4.3.19). Genes: thiO_2 (Aple_048990, A0A5M3XM82)
  glycine + O2 + H2O = glyoxylate + H2O2 + NH4(+) [RHEA:11532]
Member: tRNA uracil 4-sulfurtransferase (EC 2.8.1.4). Genes: thiI (Aple_048590, A0A5M3XM46)
  [ThiI sulfur-carrier protein]-S-sulfanyl-L-cysteine + a uridine in tRNA + 2 reduced [2Fe-2S]-[ferredoxin] + ATP + H(+) = [ThiI sulfur-carrier protein]-L-cysteine + a 4-thiouridine in tRNA + 2 oxidized [2Fe-2S]-[ferredoxin] + AMP + diphosphate [RHEA:24176]
  [ThiS sulfur-carrier protein]-C-terminal Gly-Gly-AMP + S-sulfanyl-L-cysteinyl-[cysteine desulfurase] + AH2 = [ThiS sulfur-carrier protein]-C-terminal-Gly-aminoethanethioate + L-cysteinyl-[cysteine desulfurase] + A + AMP + 2 H(+) [RHEA:43340]
Member: thiazole synthase (EC 2.8.1.10). Genes: thiG (Aple_048970, A0A5M3XM18)
  [ThiS sulfur-carrier protein]-C-terminal-Gly-aminoethanethioate + 2-iminoacetate + 1-deoxy-D-xylulose 5-phosphate = [ThiS sulfur-carrier protein]-C-terminal Gly-Gly + 2-[(2R,5Z)-2-carboxy-4-methylthiazol-5(2H)-ylidene]ethyl phosphate + 2 H2O + H(+) [RHEA:26297]

Pathway: thiamine diphosphate biosynthesis (cofactor biosynthesis) in Acrocarpospora pleiomorpha.
